Organism: Pseudomonas eucalypticola. Proteins placed by automatic annotation (unreviewed entries).

Sub-pathway: 7,8-diaminononanoate from 8-amino-7-oxononanoate (SAM route)
Step 1 of 1: adenosylmethionine--8-amino-7-oxononanoate transaminase (EC 2.6.1.62). Genes: bioA (HWQ56_26950, A0A7D5H704)
  (8S)-8-amino-7-oxononanoate + S-adenosyl-L-methionine = S-adenosyl-4-methylsulfanyl-2-oxobutanoate + (7R,8S)-7,8-diammoniononanoate [RHEA:16861]

Sub-pathway: biotin from 7,8-diaminononanoate
Step 1 of 2: dethiobiotin synthase (EC 6.3.3.3). Genes: bioD (HWQ56_26435, A0A7D5DD21)
  (7R,8S)-7,8-diammoniononanoate + CO2 + ATP = (4R,5S)-dethiobiotin + ADP + phosphate + 3 H(+) [RHEA:15805]
Step 2 of 2: biotin synthase (EC 2.8.1.6). Genes: bioB (HWQ56_26455, A0A7D5H3Z6)
  (4R,5S)-dethiobiotin + (sulfur carrier)-SH + 2 reduced [2Fe-2S]-[ferredoxin] + 2 S-adenosyl-L-methionine = (sulfur carrier)-H + biotin + 2 5'-deoxyadenosine + 2 L-methionine + 2 oxidized [2Fe-2S]-[ferredoxin] [RHEA:22060]

Not placed at a step:
Member: malonyl-[acyl-carrier protein] O-methyltransferase (EC 2.1.1.197). Genes: bioC (HWQ56_26440, A0A7D5H6W5)
  malonyl-[ACP] + S-adenosyl-L-methionine = malonyl-[ACP] methyl ester + S-adenosyl-L-homocysteine [RHEA:17105]
Member: 8-amino-7-oxononanoate synthase (EC 2.3.1.47). Genes: bioF (HWQ56_26450, A0A7D5HAA3)
  6-carboxyhexanoyl-[ACP] + L-alanine + H(+) = (8S)-8-amino-7-oxononanoate + holo-[ACP] + CO2 [RHEA:42288]

Pathway: biotin biosynthesis (cofactor biosynthesis) in Pseudomonas eucalypticola.
